Urate degradation in Babjeviella inositovora NRRL Y-12698

Class: Purine metabolism. Proteins placed by automatic annotation (unreviewed entries).

Sub-pathway: (S)-allantoin from urate
Step 1 of 3: factor independent urate hydroxylase (EC 1.7.3.3). Genes: BABINDRAFT_41248 (A0A1E3QJ11)
  urate + O2 + H2O = 5-hydroxyisourate + H2O2 [RHEA:21368]
